Organism: Natronoglycomyces albus DSM 106290, genome GCF_016925535.1 (Actinomycetota); 2 of 27 orthologous groups of one pathway present.

- GspO, Type II secretion system/type IV prepilin peptidase GspO/PulO/PilD (COG1989): JQS30_RS06835 (WP_213172617.1, 225 aa)
- PilF, Type IV pilus assembly pilotin PilF, contains TPR repeats (COG3063): JQS30_RS14700 (WP_213170992.1, 317 aa)
Not found in this genome: EpsS (COG6003), FimT (COG4970), GspC (COG3031), GspD (COG1450), GspE (COG2804), GspF (COG1459), GspL (COG4972), GspM (COG3166), GspN (COG6001), GspO (COG2165), GspS (COG6002), ComE (COG4796), PulJ (COG4795), PilO (COG3167), FimV (COG3170), PilA (COG4969), PilE (COG4968), PilJ (COG6004), PilT (COG2805), PilV (COG4967), PilW (COG4966), PilX (COG4726), PilY1 (COG3419), PilX2 (COG6006), PilY2 (COG6005)

Pathway or system: Type II secretion/Type IV pili.
